Oxidative phosphorylation - Candidatus Gullanella endobia
KEGG pathway ged00190
Organism: Candidatus Gullanella endobia (Prokaryotes > Bacteria > Enterobacteria > Gullanella)
Projected from a reference pathway through KEGG orthologs, so not all of it need apply to this organism.
Class: Metabolism > Energy metabolism

Genes
* ndh (FVIR_GE00476): NADH dehydrogenase [K03885; EC 1.6.5.9]
* cydA (FVIR_GE00518): Cytochrome bd-I ubiquinol oxidase subunit 1 [K00425; EC 7.1.1.7]
* cydB (FVIR_GE00519): Cytochrome bd-I ubiquinol oxidase subunit 2 [K00426; EC 7.1.1.7]
* cydX (FVIR_GE00520): Cytochrome bd-I ubiquinol oxidase subunit X [K00424; EC 7.1.1.7]
* ppa (FVIR_GE00256): Inorganic pyrophosphatase [K01507; EC 3.6.1.1]

Modules complete in this genome
* Cytochrome bd ubiquinol oxidase (M00153)
